Valine, leucine, and isoleucine metabolism in Acinetobacter bohemicus ANC 3994
Subsystem of EMBL GEMs Acinetobacter bohemicus ANC 3994, a genome-scale metabolic model of Acinetobacter bohemicus ANC 3994. It holds 18 reactions and 18 genes.
The model file names no subsystems; reactions are grouped by the subsystem or pathway that their identifiers have in BiGG, VMH, KEGG or MetaCyc, so a group may be only a fragment of its pathway.

1. 3-hydroxyisobutyryl-CoA hydrolase (3HBCOAHL), EC 3.1.2.4
   H2O + (S)-3-Hydroxyisobutyryl-CoA => CoA + H+ + 3-Hydroxy-2-methylpropanoate  (cytosol)
   Genes: WP_004650243.1

2. 3-hydroxyisobutyrate dehydrogenase (HIBDkt), EC 1.1.1.35
   NAD+ + 3-Hydroxy-2-methylpropanoate => H+ + NADH + (S)-Methylmalonate semialdehyde  (cytosol)
   Genes: WP_004649325.1 or WP_004651841.1

3. Acetolactate synthase (ACLS), EC 2.2.1.6
   H+ + 2 Pyruvate => (S)-2-Acetolactate + CO2  (cytosol)
   Genes: ilvN [WP_004649846_1] and WP_004649847.1

4. Ketol-acid reductoisomerase (2,3-dihydroxy-3-methylbutanoate) (KARA1), EC 1.1.1.86
   (R)-2,3-Dihydroxy-3-methylbutanoate + NADP+ <=> (S)-2-Acetolactate + H+ + NADPH  (cytosol)
   Genes: WP_004649845.1

5. Acyl CoA dehydrogenase  isobutyryl CoA (ACOADH2), EC 1.3.99.2
   O2 + 2 Isobutyryl-CoA => 2 H2O + 2 2-Methylprop-2-enoyl-CoA  (cytosol)
   Genes: WP_004651158.1 or WP_004651562.1

6. Dihydroxy-acid dehydratase (2,3-dihydroxy-3-methylbutanoate) (DHAD1), EC 4.2.1.9
   (R)-2,3-Dihydroxy-3-methylbutanoate => 3-Methyl-2-oxobutanoate + H2O  (cytosol)
   Genes: WP_004649708.1 or WP_081399745.1

7. 2-isopropylmalate synthase (IPPS), EC 2.3.3.13
   3-Methyl-2-oxobutanoate + Acetyl-CoA + H2O => 3-Carboxy-3-hydroxy-4-methylpentanoate + CoA + H+  (cytosol)
   Genes: WP_004649791.1

8. 2-isopropylmalate hydratase (IPPMIb), EC 4.2.1.33
   2-Isopropylmaleate + H2O <=> 3-Carboxy-3-hydroxy-4-methylpentanoate  (cytosol)
   Genes: WP_004649903.1 and WP_004649904.1

9. Valine transaminase (VALTA), EC 2.6.1.6
   2-Oxoglutarate + L-Valine <=> 3-Methyl-2-oxobutanoate + L-Glutamate  (cytosol)
   Genes: ACSSVE_RS11925 [WP_004650203_1]

10. Isoleucine transaminase (ILETA), EC 2.6.1.42
   2-Oxoglutarate + L-Isoleucine <=> (S)-3-Methyl-2-oxopentanoate + L-Glutamate  (cytosol)
   Genes: ACSSVE_RS11925 [WP_004650203_1]

11. Leucine transaminase (irreversible) (LEUTAi), EC 2.6.1.67
   4-Methyl-2-oxopentanoate + L-Glutamate => 2-Oxoglutarate + L-Leucine  (cytosol)
   Genes: WP_004649427.1 or ACSSVE_RS11925 [WP_004650203_1] or WP_004651547.1

12. 3-isopropylmalate dehydrogenase (IPMD), EC 1.1.1.85
   3-Carboxy-2-hydroxy-4-methylpentanoate + NAD+ => 3-Carboxy-4-methyl-2-oxopentanoate + H+ + NADH  (cytosol)
   Genes: WP_004649901.1

13. 2-Oxo-4-methyl-3-carboxypentanoate decarboxylation (OMCDC), EC 1.1.1.85
   3-Carboxy-4-methyl-2-oxopentanoate + H+ => 4-Methyl-2-oxopentanoate + CO2  (cytosol)
   Genes: none (spontaneous)

14. 3-isopropylmalate dehydratase (IPPMIa), EC 4.2.1.33
   3-Carboxy-2-hydroxy-4-methylpentanoate <=> 2-Isopropylmaleate + H2O  (cytosol)
   Genes: WP_004649903.1 and WP_004649904.1

15. L-threonine deaminase (THRD_L), EC 4.3.1.19
   L-Threonine => 2-Oxobutanoate + Ammonium  (cytosol)
   Genes: WP_004651806.1

16. 2-aceto-2-hydroxybutanoate synthase (ACHBS), EC 2.2.1.6
   2-Oxobutanoate + H+ + Pyruvate => (S)-2-Aceto-2-hydroxybutanoate + CO2  (cytosol)
   Genes: ilvN [WP_004649846_1] and WP_004649847.1

17. Ketol-acid reductoisomerase (2-Acetolactate) (KARA2), EC 1.1.1.86
   (S)-2-Aceto-2-hydroxybutanoate + H+ + NADPH <=> (R)-2,3-Dihydroxy-3-methylpentanoate + NADP+  (cytosol)
   Genes: WP_004649845.1

18. Dihydroxy-acid dehydratase (2,3-dihydroxy-3-methylpentanoate) (DHAD2), EC 4.2.1.9
   (R)-2,3-Dihydroxy-3-methylpentanoate => (S)-3-Methyl-2-oxopentanoate + H2O  (cytosol)
   Genes: WP_004649708.1 or WP_081399745.1